Riboflavin biosynthesis in Pandoraea horticolens

Class: Cofactor biosynthesis. Proteins placed by automatic annotation (unreviewed entries).

Sub-pathway: 2-hydroxy-3-oxobutyl phosphate from D-ribulose 5-phosphate
Step 1 of 1: 3,4-dihydroxy-2-butanone-4-phosphate synthase (EC 4.1.99.12). Genes: ribB (PHO31112_00683, A0A5E4SB11), ribB (PHO31112_04118, A0A5E4XVT3)
  D-ribulose 5-phosphate = (2S)-2-hydroxy-3-oxobutyl phosphate + formate + H(+) [RHEA:18457]

Sub-pathway: 5-amino-6-(D-ribitylamino)uracil from GTP
Step 1 of 4: GTP cyclohydrolase II (EC 3.5.4.25). Genes: ribA (PHO31112_04821, A0A5E4YVS3)
  GTP + 4 H2O = 2,5-diamino-6-hydroxy-4-(5-phosphoribosylamino)-pyrimidine + formate + 2 phosphate + 3 H(+) [RHEA:23704]
Step 2 of 4: diaminohydroxyphosphoribosylaminopyrimidine deaminase (EC 3.5.4.26); 5-amino-6-(5-phosphoribosylamino)uracil reductase (EC 1.1.1.193). Genes: PHO31112_00695 (A0A5E4SCC0)
  2,5-diamino-6-hydroxy-4-(5-phosphoribosylamino)-pyrimidine + H2O + H(+) = 5-amino-6-(5-phospho-D-ribosylamino)uracil + NH4(+) [RHEA:21868]
  5-amino-6-(5-phospho-D-ribitylamino)uracil + NADP(+) = 5-amino-6-(5-phospho-D-ribosylamino)uracil + NADPH + H(+) [RHEA:17845]

Sub-pathway: riboflavin from 2-hydroxy-3-oxobutyl phosphate and 5-amino-6-(D-ribitylamino)uracil
Step 1 of 2: 6,7-dimethyl-8-ribityllumazine synthase (EC 2.5.1.78). Genes: ribH (PHO31112_00682, A0A5E4SBN6)
  (2S)-2-hydroxy-3-oxobutyl phosphate + 5-amino-6-(D-ribitylamino)uracil = 6,7-dimethyl-8-(1-D-ribityl)lumazine + phosphate + 2 H2O + H(+) [RHEA:26152]
